Organism: Roseivirga ehrenbergii. Proteins placed by automatic annotation (unreviewed entries).

Sub-pathway: (S)-tetrahydrodipicolinate from L-aspartate
Step 1 of 4: aspartate kinase (EC 2.7.2.4). Genes: MB14_09180 (A0A150X0Q8), MB14_13885 (A0A150XSD1)
  L-aspartate + ATP = 4-phospho-L-aspartate + ADP [RHEA:23776]
Step 2 of 4: aspartate-semialdehyde dehydrogenase (EC 1.2.1.11). Genes: asd (MB14_03270, A0A150XC72)
  L-aspartate 4-semialdehyde + phosphate + NADP(+) = 4-phospho-L-aspartate + NADPH + H(+) [RHEA:24284]
Step 3 of 4: 4-hydroxy-tetrahydrodipicolinate synthase (EC 4.3.3.7). Genes: dapA (MB14_03985, A0A150X6R0)
  L-aspartate 4-semialdehyde + pyruvate = (2S,4S)-4-hydroxy-2,3,4,5-tetrahydrodipicolinate + H2O + H(+) [RHEA:34171]
Step 4 of 4: 4-hydroxy-tetrahydrodipicolinate reductase (EC 1.17.1.8). Genes: dapB (MB14_02465, A0A150XEE3)
  (S)-2,3,4,5-tetrahydrodipicolinate + NAD(+) + H2O = (2S,4S)-4-hydroxy-2,3,4,5-tetrahydrodipicolinate + NADH + H(+) [RHEA:35323]
  (S)-2,3,4,5-tetrahydrodipicolinate + NADP(+) + H2O = (2S,4S)-4-hydroxy-2,3,4,5-tetrahydrodipicolinate + NADPH + H(+) [RHEA:35331]

Sub-pathway: DL-2,6-diaminopimelate from LL-2,6-diaminopimelate
Step 1 of 1: diaminopimelate epimerase (EC 5.1.1.7). Genes: dapF (MB14_14495, A0A150XQI0)
  (2S,6S)-2,6-diaminopimelate = meso-2,6-diaminopimelate [RHEA:15393]

Sub-pathway: L-lysine from DL-2,6-diaminopimelate
Step 1 of 1: diaminopimelate decarboxylase (EC 4.1.1.20). Genes: lysA (MB14_12335, A0A150XRK9)
  meso-2,6-diaminopimelate + H(+) = L-lysine + CO2 [RHEA:15101]

Pathway: L-lysine biosynthesis via DAP pathway (amino-acid biosynthesis) in Roseivirga ehrenbergii.
